# Vesicle trafficking > post-Golgi trafficking > target membrane fusion > membrane fusion complexes > Qc-type SNARE components > Bs14-group component

Organism: Calamus simplicifolius
Source: MapMan bin assignment (PLAZA 5.0)

Genes assigned to this bin (3):
- CALSI_Maker00046588
- CALSI_Maker00035600
- CALSI_Maker00014730

Identifier: 22.3.5.1.4.4
Parent bin: Vesicle trafficking > post-Golgi trafficking > target membrane fusion > membrane fusion complexes > Qc-type SNARE components
